Multi-process regulation > circadian clock system > morning element regulation > repression factor (TZP)
Carpinus fangiana, MapMan bin assignment (PLAZA 5.0)

Identifier: 27.1.5.4
Parent bin: Multi-process regulation > circadian clock system > morning element regulation

Genes assigned to this bin (1):
- Cfa008379
